A KEGG organism pathway
Organism: Thermacetogenium phaeum (Prokaryotes > Bacteria > Clostridia > Thermacetogenium)
Derived from the reference map by orthology, which does not show that the pathway is active here.

Reactions:
- di-trans,poly-cis-Undecaprenyl diphosphate => di-trans,poly-cis-Undecaprenyl phosphate. di-trans,poly-cis-Undecaprenyl diphosphate + H2O <=> di-trans,poly-cis-Undecaprenyl phosphate + Orthophosphate (R05627, EC 3.6.1.27). Catalysed by undecaprenyl-diphosphatase: uppP (Tph_c09300).
- UDP-N-acetyl-D-glucosamine + di-trans,poly-cis-Undecaprenyl phosphate => N-Acetyl-alpha-D-glucosaminyl-diphospho-ditrans,octacis-undecaprenol. UDP-N-acetyl-D-glucosamine + di-trans,poly-cis-Undecaprenyl phosphate <=> N-Acetyl-alpha-D-glucosaminyl-diphospho-ditrans,octacis-undecaprenol + UMP (R12859, EC 2.7.8.33). Catalysed by UDP-GlcNAc:undecaprenyl-phosphate/decaprenyl-phosphate GlcNAc-1-phosphate transferase: tagO (Tph_c02310).
- N-Acetyl-alpha-D-glucosaminyl-diphospho-ditrans,octacis-undecaprenol + UDP-N-acetyl-D-mannosamine => N-Acetyl-beta-D-mannosaminyl-(1->4)-N-acetyl-alpha-D-glucosaminyl-diphospho-ditrans,octacis-undecaprenol. UDP-N-acetyl-D-mannosamine + N-Acetyl-alpha-D-glucosaminyl-diphospho-ditrans,octacis-undecaprenol <=> N-Acetyl-beta-D-mannosaminyl-(1->4)-N-acetyl-alpha-D-glucosaminyl-diphospho-ditrans,octacis-undecaprenol + UDP (R06129, EC 2.4.1.187). Catalysed by N-acetylglucosaminyldiphosphoundecaprenol N-acetyl-beta-D-mannosaminyltransferase: tarA (Tph_c28170).
- UDP-D-glucose + 1,2-Diacyl-sn-glycerol => beta-Glc-DAG. UDP-D-glucose + 1,2-Diacyl-sn-glycerol <=> UDP + beta-Glc-DAG (R12898, EC 2.4.1.315). Catalysed by processive 1,2-diacylglycerol beta-glucosyltransferase: ugtP (Tph_c22650).
- UDP-D-glucose + beta-Glc-DAG => Glc2-DAG. UDP-D-glucose + beta-Glc-DAG <=> UDP + Glc2-DAG (R12899, EC 2.4.1.315). Catalysed by processive 1,2-diacylglycerol beta-glucosyltransferase: ugtP.
- UDP-D-glucose + 1,2-Diacyl-sn-glycerol => alpha-Glc-DAG. UDP-D-glucose + 1,2-Diacyl-sn-glycerol <=> UDP + alpha-Glc-DAG (R12902, EC 2.4.1.337). Catalysed by 1,2-diacylglycerol 3-alpha-glucosyltransferase: mgtA (Tph_c12950).

Other genes on the map:
- lytR (Tph_c08130): transcriptional regulator [K01005; EC 2.7.8.-]
- msrR (Tph_c28180): regulatory protein MsrR [K01005; EC 2.7.8.-]

This pathway is Teichoic acid biosynthesis - Thermacetogenium phaeum.
KEGG pathway tpz00552
Class: Metabolism > Glycan biosynthesis and metabolism

Teichoic acids (TAs) are a class of cell surface glycopolymers found in the cell wall of Gram-positive bacteria. They are anionic polymers consisting of glycerol phosphate (GroP) or ribitol phosphate (RboP) repeat units linked by phosphodiester bonds. There are two types of teichoic acids: wall teichoic acid (WTA), which is attached to peptidoglycan by a disaccharide linkage unit, and lipoteichoic acid (LTA), which is attached to the plasma membrane by the Glc-DAG anchor. The repat units of both WTA and LTA may further be modified by glycosyl residues and/or D-alanine esters, generating structural variations.
